Ubiquinone biosynthesis in Adlercreutzia equolifaciens DSM 19450

Genome GCF_000478885.1 (Actinomycetota); 1 of 9 orthologous groups present.

- AarF, Probable protein kinase of UbiI (COG0661): AEQU_RS11135 (WP_022741678.1, 550 aa)
Not found in this genome: UbiC (COG3161), UbiA (COG0382), UbiD (COG0043), UbiX (COG0163), UbiH (COG0654), UbiG (COG2227), COQ7 (COG2941), COQ4 (COG5031)
